Pathway: Teichoic acid biosynthesis - Parageobacillus toebii NBRC 107807
KEGG pathway ptb00552
Organism: Parageobacillus toebii NBRC 107807 (Prokaryotes > Bacteria > Bacilli > Parageobacillus)
Genes are placed on KEGG's reference pathway by orthology. The organism may not use every step.
Class: Metabolism > Glycan biosynthesis and metabolism

Teichoic acids (TAs) are a class of cell surface glycopolymers found in the cell wall of Gram-positive bacteria. They are anionic polymers consisting of glycerol phosphate (GroP) or ribitol phosphate (RboP) repeat units linked by phosphodiester bonds. There are two types of teichoic acids: wall teichoic acid (WTA), which is attached to peptidoglycan by a disaccharide linkage unit, and lipoteichoic acid (LTA), which is attached to the plasma membrane by the Glc-DAG anchor. The repat units of both WTA and LTA may further be modified by glycosyl residues and/or D-alanine esters, generating structural variations.

## Reactions
- di-trans,poly-cis-Undecaprenyl diphosphate => di-trans,poly-cis-Undecaprenyl phosphate. di-trans,poly-cis-Undecaprenyl diphosphate + H2O <=> di-trans,poly-cis-Undecaprenyl phosphate + Orthophosphate (R05627, EC 3.6.1.27). Catalysed by undecaprenyl-diphosphatase: DER53_05735; undecaprenyl-diphosphatase: DER53_11345.
- UDP-N-acetyl-D-glucosamine + di-trans,poly-cis-Undecaprenyl phosphate => N-Acetyl-alpha-D-glucosaminyl-diphospho-ditrans,octacis-undecaprenol. UDP-N-acetyl-D-glucosamine + di-trans,poly-cis-Undecaprenyl phosphate <=> N-Acetyl-alpha-D-glucosaminyl-diphospho-ditrans,octacis-undecaprenol + UMP (R12859, EC 2.7.8.33). Catalysed by UDP-GlcNAc:undecaprenyl-phosphate/decaprenyl-phosphate GlcNAc-1-phosphate transferase: DER53_03290.
- UDP-D-glucose + 1,2-Diacyl-sn-glycerol => beta-Glc-DAG. UDP-D-glucose + 1,2-Diacyl-sn-glycerol <=> UDP + beta-Glc-DAG (R12898, EC 2.4.1.315). Catalysed by processive 1,2-diacylglycerol beta-glucosyltransferase: DER53_05805.
- UDP-D-glucose + beta-Glc-DAG => Glc2-DAG. UDP-D-glucose + beta-Glc-DAG <=> UDP + Glc2-DAG (R12899, EC 2.4.1.315). Catalysed by processive 1,2-diacylglycerol beta-glucosyltransferase: DER53_05805.
- Phosphatidylglycerol + Glc2-DAG => GroP-Glc2DAG. Phosphatidylglycerol + Glc2-DAG <=> 1,2-Diacyl-sn-glycerol + GroP-Glc2DAG (R12900, EC 2.7.8.20). Catalysed by lipoteichoic acid synthase: DER53_05715.
- Phosphatidylglycerol + GroP-Glc2DAG => Polyglycerolphosphate lipoteichoic acid. n Phosphatidylglycerol + GroP-Glc2DAG <=> n 1,2-Diacyl-sn-glycerol + Polyglycerolphosphate lipoteichoic acid (R12901). Catalysed by lipoteichoic acid synthase: DER53_05715.
- Phosphatidylglycerol + GroP-Gal-Glc-DAG => Polyglycerolphosphate lipoteichoic acid. n Phosphatidylglycerol + GroP-Gal-Glc-DAG <=> n 1,2-Diacyl-sn-glycerol + Polyglycerolphosphate lipoteichoic acid (R12813). Catalysed by lipoteichoic acid synthase: DER53_05715.
